One subsystem of EMBL GEMs Vibrio xiamenensis CGMCC 1 10228, a genome-scale metabolic model of Vibrio xiamenensis CGMCC 1 10228: 32 reactions and 32 genes.
The model file names no subsystems; reactions are grouped by the subsystem or pathway that their identifiers have in BiGG, VMH, KEGG or MetaCyc, so a group may be only a fragment of its pathway.

reaction | equation | compartment | EC | gene rule | PMID
4-aminobutyrate transaminase | 4-Aminobutanoate + 2-Oxoglutarate → L-Glutamate + Succinic semialdehyde | cytosol | 2.6.1.19 | WP_093274559.1 | -
N-acetylglutamate synthase | Acetyl-CoA + L-Glutamate → N-Acetyl-L-glutamate + Coenzyme A + H+ | cytosol | 2.3.1.1 | WP_093268406.1 | -
Acetylglutamate kinase | N-Acetyl-L-glutamate + ATP → N-Acetyl-L-glutamyl 5-phosphate + ADP | cytosol | 2.7.2.8 | WP_093274222.1 | -
N-acetyl-g-glutamyl-phosphate reductase | N-Acetyl-L-glutamate 5-semialdehyde + Nicotinamide adenine dinucleotide phosphate + Phosphate ⇌ N-Acetyl-L-glutamyl 5-phosphate + H+ + Nicotinamide adenine dinucleotide phosphate - reduced | cytosol | 1.2.1.38 | WP_093274225.1 | -
Acetylornithine transaminase | N2-Acetyl-L-ornithine + 2-Oxoglutarate ⇌ N-Acetyl-L-glutamate 5-semialdehyde + L-Glutamate | cytosol | 2.6.1.11 | WP_093278462.1 | -
N-acetylornithine deacetylase | N-Acetyl-L-glutamate 5-semialdehyde + H2O → Acetate + L-Glutamate 5-semialdehyde | cytosol | - | WP_093274227.1 | -
L-glutamate 5-semialdehyde dehydratase (spontaneous) | L-Glutamate 5-semialdehyde → 1-Pyrroline-5-carboxylate + H+ + H2O | cytosol | - | none (spontaneous) | -
1-pyrroline-5-carboxylate dehydrogenase | 1-Pyrroline-5-carboxylate + 2 H2O + Nicotinamide adenine dinucleotide → L-Glutamate + H+ + Nicotinamide adenine dinucleotide - reduced | cytosol | 1.5.1.12 | WP_093270200.1 | -
Glutamate 5-kinase | ATP + L-Glutamate → ADP + L-Glutamate 5-phosphate | cytosol | 2.7.2.11 | WP_093276911.1 | -
Glutamate-5-semialdehyde dehydrogenase | L-Glutamate 5-phosphate + H+ + Nicotinamide adenine dinucleotide phosphate - reduced → L-Glutamate 5-semialdehyde + Nicotinamide adenine dinucleotide phosphate + Phosphate | cytosol | 1.2.1.41 | WP_093276909.1 | -
Pyrroline-5-carboxylate reductase | 1-Pyrroline-5-carboxylate + 2 H+ + Nicotinamide adenine dinucleotide phosphate - reduced → Nicotinamide adenine dinucleotide phosphate + L-Proline | cytosol | 1.5.1.2 | WP_093277333.1 or WP_093279315.1 | -
Proline dehydrogenase | Flavin adenine dinucleotide oxidized + L-Proline → 1-Pyrroline-5-carboxylate + Flavin adenine dinucleotide reduced + H+ | cytosol | 1.5.99.8 | WP_093270200.1 | -
Succinate-semialdehyde dehydrogenase (NAD) | H2O + Nicotinamide adenine dinucleotide + Succinic semialdehyde → 2 H+ + Nicotinamide adenine dinucleotide - reduced + Succinate | cytosol | 1.2.1.24 | WP_093274563.1 or WP_093276180.1 | -
Succinate-semialdehyde dehydrogenase (NADP) | H2O + Nicotinamide adenine dinucleotide phosphate + Succinic semialdehyde → 2 H+ + Nicotinamide adenine dinucleotide phosphate - reduced + Succinate | cytosol | 1.2.1.79 | WP_093274563.1 | -
Acetylornithine deacetylase | N2-Acetyl-L-ornithine + H2O → Acetate + Ornithine | cytosol | 3.5.1.16 | WP_093274227.1 | -
Ornithine carbamoyltransferase | Carbamoyl phosphate + Ornithine ⇌ L-Citrulline + H+ + Phosphate | cytosol | 2.1.3.3 | WP_093274482.1 or WP_093278524.1 | -
Argininosuccinate synthase | L-Aspartate + ATP + L-Citrulline → AMP + N(omega)-(L-Arginino)succinate + H+ + Diphosphate | cytosol | 6.3.4.5 | WP_093274218.1 or WP_093274220.1 | -
Argininosuccinate lyase | N(omega)-(L-Arginino)succinate ⇌ L-Arginine + Fumarate | cytosol | 4.3.2.1 | WP_093274218.1 | -
Arginine decarboxylase | L-Arginine + H+ → Agmatine + CO2 | cytosol | 4.1.1.19 | WP_093273476.1 | -
Agmatinase | Agmatine + H2O → Putrescine + Urea | cytosol | 3.5.3.11 | WP_093273479.1 or WP_093278969.1 | -
Arginine succinyltransferase | L-Arginine + Succinyl-CoA → Coenzyme A + H+ + N2-Succinyl-L-arginine | cytosol | 2.3.1.109 | WP_093278460.1 | -
Succinylarginine dihydrolase | 2 H+ + 2 H2O + N2-Succinyl-L-arginine → CO2 + 2 Ammonium + N2-Succinyl-L-ornithine | cytosol | 3.5.3.23 | WP_093278462.1 | -
Succinylornithine transaminase | 2-Oxoglutarate + N2-Succinyl-L-ornithine → L-Glutamate + N2-Succinyl-L-glutamate 5-semialdehyde | cytosol | 2.6.1.81 | WP_093278462.1 | -
Succinylglutamic semialdehyde dehydrogenase | H2O + Nicotinamide adenine dinucleotide + N2-Succinyl-L-glutamate 5-semialdehyde → 2 H+ + Nicotinamide adenine dinucleotide - reduced + N2-Succinyl-L-glutamate | cytosol | 1.2.1.71 | WP_093278458.1 | -
Succinylglutamate desuccinylase | H2O + N2-Succinyl-L-glutamate → L-Glutamate + Succinate | cytosol | 3.5.1.96 | WP_093270950.1 | -
Ornithine cyclodeaminase | Ornithine → Ammonium + L-Proline | cytosol | 4.3.1.12 | WP_093269418.1 | -
Ornithine Decarboxylase | H+ + Ornithine → CO2 + Putrescine | cytosol | 4.1.1.17 | WP_093276455.1 | -
Aminopeptidase (pro-gly) | H2O + L-Prolinylglycine → Glycine + L-Proline | cytosol | - | WP_093270802.1 or WP_093274506.1 or WP_093276922.1 or WP_093279493.1 | -
Arginine decarboxylase | L-Arginine + H+ → Agmatine + CO2 | periplasm | 4.1.1.19 | WP_093273476.1 | -
Carbamoyl-phosphate synthase (glutamine-hydrolysing) | 2 ATP + L-Glutamine + H2O + Bicarbonate → 2 ADP + Carbamoyl phosphate + L-Glutamate + 2 H+ + Phosphate | cytosol | 6.3.5.5 | WP_093268198.1 or WP_093268200.1 or (WP_093268198.1 and WP_093268200.1) | -
Glutathionylspermidine amidase | Glutathionylspermidine + H2O → Reduced glutathione + Spermidine | cytosol | 3.5.1.-, 3.5.1.78 | WP_093272710.1 | -
Glutathionylspermidine synthetase | ATP + Reduced glutathione + Spermidine → ADP + Glutathionylspermidine + H+ + Phosphate | cytosol | 6.3.1.8, 6.3.1.9 | WP_093272710.1 | -

Subsystem: Arginine and proline metabolism